Organism: Ceratophyllum demersum
Source: MapMan bin assignment (PLAZA 5.0)

Genes assigned to this bin (2):
- CDE04G3496
- CDE03G0463

MapMan bin: Vesicle trafficking > post-Golgi trafficking > clathrin coated vesicle (CCV) machinery > TPLATE cargo co-adaptor complex > component CAP1/ECA4
Identifier: 22.3.1.7.6
Parent bin: Vesicle trafficking > post-Golgi trafficking > clathrin coated vesicle (CCV) machinery > TPLATE cargo co-adaptor complex
